MapMan bin: Cell cycle organisation > cell cycle control > cyclin-dependent regulation > cyclin activities
Species: Tripterygium wilfordii
Database: MapMan bin assignment (PLAZA 5.0)
Identifier: 13.1.1.1
Parent bin: Cell cycle organisation > cell cycle control > cyclin-dependent regulation
Child terms with annotated genes: Cell cycle organisation > cell cycle control > cyclin-dependent regulation > cyclin activities > cyclin (CYCA) (8); Cell cycle organisation > cell cycle control > cyclin-dependent regulation > cyclin activities > cyclin (CYL1) (2); Cell cycle organisation > cell cycle control > cyclin-dependent regulation > cyclin activities > cyclin (SDS) (1); Cell cycle organisation > cell cycle control > cyclin-dependent regulation > cyclin activities > cyclin (CYCB) (9); Cell cycle organisation > cell cycle control > cyclin-dependent regulation > cyclin activities > cyclin (CYCC) (1); Cell cycle organisation > cell cycle control > cyclin-dependent regulation > cyclin activities > cyclin (CYCD) (26); Cell cycle organisation > cell cycle control > cyclin-dependent regulation > cyclin activities > cyclin (CYCH) (1); Cell cycle organisation > cell cycle control > cyclin-dependent regulation > cyclin activities > cyclin (CYCJ) (1); Cell cycle organisation > cell cycle control > cyclin-dependent regulation > cyclin activities > cyclin (CYCP) (8); Cell cycle organisation > cell cycle control > cyclin-dependent regulation > cyclin activities > cyclin (CYCL) (1); Cell cycle organisation > cell cycle control > cyclin-dependent regulation > cyclin activities > cyclin (CYCT) (4)

Cell cycle organisation > cell cycle control > cyclin-dependent regulation > cyclin activities > cyclin (CYCA) (8):
TWI56G0003 TWI60G1274 TWI32G1067 TWI63G1487 TWI12G0347 TWI34G0407 TWI32G1340 TWI34G2037

Cell cycle organisation > cell cycle control > cyclin-dependent regulation > cyclin activities > cyclin (CYL1) (2):
TWI31G1310, TWI09G0879

Cell cycle organisation > cell cycle control > cyclin-dependent regulation > cyclin activities > cyclin (SDS) (1):
- TWI74G1321

Cell cycle organisation > cell cycle control > cyclin-dependent regulation > cyclin activities > cyclin (CYCB) (9):
- TWI77G0802
- TWI73G1211
- TWI38G0886
- TWI56G0988
- TWI75G1286
- TWI53G1515
- TWI31G1401
- TWI12G0754
- TWI36G1039

Cell cycle organisation > cell cycle control > cyclin-dependent regulation > cyclin activities > cyclin (CYCC) (1):
TWI36G0336

Cell cycle organisation > cell cycle control > cyclin-dependent regulation > cyclin activities > cyclin (CYCD) (26):
TWI36G0384, TWI59G0506, TWI36G0152, TWI77G0617, TWI74G1297, TWI53G0627, TWI18G1262, TWI14G0492, TWI63G0979, TWI12G0212, TWI53G0548, TWI75G1099, TWI18G1109, TWI56G1287, TWI36G1570, TWI56G0747, TWI38G2113, TWI12G1399, TWI73G0443, TWI09G1483, TWI75G0906, TWI56G0140, TWI53G2088, TWI79G0954, TWI73G1206,
TWI36G0605

Cell cycle organisation > cell cycle control > cyclin-dependent regulation > cyclin activities > cyclin (CYCH) (1):
- TWI18G0619

Cell cycle organisation > cell cycle control > cyclin-dependent regulation > cyclin activities > cyclin (CYCJ) (1):
- TWI53G0076

Cell cycle organisation > cell cycle control > cyclin-dependent regulation > cyclin activities > cyclin (CYCP) (8):
- TWI14G1090
- TWI14G1123
- TWI14G1205
- TWI23G0393
- TWI23G0526
- TWI23G0890
- TWI36G0024
- TWI59G0505

Cell cycle organisation > cell cycle control > cyclin-dependent regulation > cyclin activities > cyclin (CYCL) (1):
TWI38G0373

Cell cycle organisation > cell cycle control > cyclin-dependent regulation > cyclin activities > cyclin (CYCT) (4):
TWI09G1628, TWI36G1478, TWI53G1067, TWI73G0710
